MapMan bin: Lipid metabolism > galactolipid and sulfolipid biosynthesis > plastidial UDP-glucose pyrophosphorylase
Species: Sorghum bicolor
Database: MapMan bin assignment (PLAZA 5.0)
Identifier: 5.3.5
Parent bin: Lipid metabolism > galactolipid and sulfolipid biosynthesis

Genes assigned to this bin (1):
- LOC8061795 (UTP--glucose-1-phosphate uridylyltransferase 3, chloroplastic)
